Gluconeogenesis in Cyprinodon variegatus

Class: Carbohydrate biosynthesis. Proteins placed by automatic annotation (unreviewed entries).

Member: fructose-bisphosphatase (EC 3.1.3.11). Genes: ENSCVAG00000023340.1 (A0A3Q2C681), ENSCVAG00000016383.1 (A0A3Q2D5E7), ENSCVAG00000016361.1 (A0A3Q2FYZ0)
  beta-D-fructose 1,6-bisphosphate + H2O = beta-D-fructose 6-phosphate + phosphate [RHEA:11064]
Member: glucose-6-phosphatase (EC 3.1.3.9). Genes: ENSCVAG00000006377.1 (A0A3Q2DWB7)
  D-glucose 6-phosphate + H2O = D-glucose + phosphate [RHEA:16689]
Member: triose-phosphate isomerase (EC 5.3.1.1); methylglyoxal synthase (EC 4.2.3.3). Genes: ENSCVAG00000023235.1 (A0A3Q2DJX4), ENSCVAG00000005106.1 (A0A3Q2DS92)
  D-glyceraldehyde 3-phosphate = dihydroxyacetone phosphate [RHEA:18585]
  dihydroxyacetone phosphate = methylglyoxal + phosphate [RHEA:17937]
Member: pyruvate carboxylase (EC 6.4.1.1). Genes: ENSCVAG00000016055.1 (A0A3Q2FYH2)
  hydrogencarbonate + pyruvate + ATP = oxaloacetate + ADP + phosphate + H(+) [RHEA:20844]
Other members. Genes: ENSCVAG00000006361.1 (A0A3Q2CIM5), ENSCVAG00000002278.1 (A0A3Q2DML5), ENSCVAG00000016055.1 (A0A3Q2E8Z2), ENSCVAG00000002997.1 (A0A3Q2FEZ2)
